Organism: Tarenaya hassleriana
Source: MapMan bin assignment (PLAZA 5.0)

Genes assigned to this bin (1):
- THA.LOC104813767

MapMan bin: RNA processing > RNA modification > pseudouridylation > tRNA pseudouridine synthase (Pus10)
Identifier: 16.5.3.5
Parent bin: RNA processing > RNA modification > pseudouridylation
